beta-Alanine metabolism - Rubrivivax benzoatilyticus
KEGG pathway rbn00410
Organism: Rubrivivax benzoatilyticus (Prokaryotes > Bacteria > Betaproteobacteria > Rubrivivax)
Projected from a reference pathway through KEGG orthologs, so not all of it need apply to this organism.
Class: Metabolism > Metabolism of other amino acids

[Reactions]
  Propanoyl-CoA <=> Propenoyl-CoA. Electron-transferring flavoprotein + Propanoyl-CoA <=> Reduced electron-transferring flavoprotein + Propenoyl-CoA (R04432, EC 1.3.8.1). Catalysed by butyryl-CoA dehydrogenase: RBXJA2T_05028.
  Propenoyl-CoA <=> 3-Hydroxypropionyl-CoA. 3-Hydroxypropionyl-CoA <=> Propenoyl-CoA + H2O (R03045, EC 4.2.1.17). Catalysed by enoyl-CoA hydratase: RBXJA2T_06725.
  3-Oxopropanoate => Acetyl-CoA. 3-Oxopropanoate + CoA + NAD+ <=> Acetyl-CoA + CO2 + NADH + H+ (R00705, EC 1.2.1.18, 1.2.1.27). Catalysed by malonate-semialdehyde dehydrogenase (acetylating) / methylmalonate-semialdehyde dehydrogenase: RBXJA2T_05303.
  3-Oxopropanoate => Acetyl-CoA. 3-Oxopropanoate + CoA + NADP+ <=> Acetyl-CoA + CO2 + NADPH + H+ (R00706, EC 1.2.1.18). Catalysed by malonate-semialdehyde dehydrogenase (acetylating) / methylmalonate-semialdehyde dehydrogenase: RBXJA2T_05303.
  3-Oxopropanoate <=> beta-Alanine. L-Alanine + 3-Oxopropanoate <=> Pyruvate + beta-Alanine (R00907, EC 2.6.1.18). Catalysed by beta-alanine--pyruvate transaminase: RBXJA2T_08590.
  beta-Alanine => Pantothenate. ATP + (R)-Pantoate + beta-Alanine <=> AMP + Diphosphate + Pantothenate (R02473, EC 6.3.2.1). Catalysed by pantoate--beta-alanine ligase: RBXJA2T_11782.
  3-Ureidopropionate <=> beta-Alanine. 3-Ureidopropionate + H2O <=> beta-Alanine + CO2 + Ammonia (R00905, EC 3.5.1.6). Catalysed by beta-ureidopropionase / N-carbamoyl-L-amino-acid hydrolase: RBXJA2T_00395, RBXJA2T_04173.

[Compounds on the reference map, across all species]
Acetyl-CoA; L-Aspartate; Malonyl-CoA; beta-Alanine; Propanoyl-CoA; Uracil; L-Histidine; 3-Oxopropanoate; Spermidine; 4-Aminobutanoate; Malonate; Carnosine; 5,6-Dihydrouracil; 4-Aminobutyraldehyde; Spermine; Propynoate; Pantothenate; Propenoyl-CoA; 1,3-Diaminopropane; 3-Hydroxypropanoate; N-Acetyl-beta-alanine; beta-Alanyl-N(pi)-methyl-L-histidine; beta-Alanyl-CoA; 3-Ureidopropionate; D-4'-Phosphopantothenate; Quinolinate; beta-Alanyl-L-arginine; beta-Alanyl-L-lysine; 3-Aminopropanal; 3-Hydroxypropionyl-CoA; beta-Nitropropanoate; 3-Aminopropiononitrile

[Related pathways]
  Fatty acid biosynthesis; Pyrimidine metabolism; Alanine, aspartate and glutamate metabolism; Arginine and proline metabolism; Cyanoamino acid metabolism; Propanoate metabolism; Pantothenate and CoA biosynthesis
